A KEGG organism pathway
Organism: Bombus terrestris (buff-tailed bumblebee) (Eukaryotes > Animals > Insects > Hymenoptera)
Projected from a reference pathway through KEGG orthologs, so not all of it need apply to this organism.

[Interactions and regulation (reference wiring, genes placed by orthology)]
  100647662 [GNBP3] activates 100646646 [MODSP].
  100651268 [PGRP]/100651417 [PGRP]/105666394 [PGRP] activates 100646646 [MODSP].
  100651268 [PGRP]/100651417 [PGRP]/105666394 [PGRP] binds 100642442 [GNBP1].
  100642442 [GNBP1] activates 100646646 [MODSP].
  spz group (spz, spz5, 100643414 [SPZ], 100645147 [SPZ], 100647390 [SPZ]) activates Tl group (Tl, Toll-6, Tollo, Toll-7, 100644648 [TL]).
  Tl group activates Myd88.
  tub binds Myd88 and pll.
  pll activates cact by phosphorylation.
  cact binds Dl.
  slmb activates cact by ubiquitination.
  Dl activates Def.
  Duox activates Hydrogen peroxide.
  Mekk1 activates lic by phosphorylation.
  lic activates 100648398 [P38] by phosphorylation.
  100648398 [P38] activates Atf-2 by phosphorylation.
  eff binds Uev1A and Diap2.
  Uev1A binds 100647067 [UBE2N].
  Diap2 binds 100647067 [UBE2N].
  Diap2 binds Imd and Dredd (ubiquitination).
  Dredd activates Imd.
  Dredd binds Fadd.
  Imd activates 100631093 [MAP3K7].
  100631093 [MAP3K7] activates 100631092 [MAP2K7] by phosphorylation.
  100631093 [MAP3K7] binds Tab2.
  100631092 [MAP2K7] activates bsk by phosphorylation.
  Fadd binds Imd.
  100645713 [PIRK] inhibits 100648322 [PGRP-LC] and Imd.
  100648322 [PGRP-LC] activates Imd.
  IKKbeta activates Rel by phosphorylation.
  casp inhibits Rel.
  Rel activates 100645713 [PIRK].

[Genes]
  100647662: beta-1,3-glucan-binding protein 1 [K20692]
  100642442: beta-1,3-glucan-binding protein [K20697]
  100651268: peptidoglycan-recognition protein 2 [K01446]
  100651417: peptidoglycan recognition protein [K01446]
  105666394: peptidoglycan-recognition protein SC2 [K01446]
  100646646: modular serine protease [K20674; EC 3.4.21.-]
  100646730: serine protease snake isoform X1 [K20671; EC 3.4.21.-]
  100643414: LOW QUALITY PROTEIN: protein spaetzle [K20694]
  100645147: protein spaetzle [K20694]
  100647390: protein spaetzle-like isoform X1 [K20694]
  spz (100651697): protein spaetzle-like isoform X1 [K20694]
  spz5 (100652321): protein spaetzle 5 isoform X1 [K20694]
  Tl (100651716): protein toll [K18809]
  Toll-6 (100631067): toll-like receptor 6 [K18809]
  Tollo (100647698): toll-like receptor Tollo [K18809]
  Toll-7 (100646856): toll-like receptor 7 [K18809]
  100644648: toll-like receptor Tollo [K18809]
  Myd88 (100631094): myeloid differentiation primary response protein MyD88 [K04729]
  tub (100643452): uncharacterized protein LOC100643452 isoform X1 [K04733; EC 2.7.11.1]
  pll (100650697): serine/threonine-protein kinase pelle [K04730; EC 2.7.11.1]
  cact (100631059): NF-kappa-B inhibitor cactus [K04734]
  Dl (100631054): embryonic polarity protein dorsal isoform X1 [K09254]
  slmb (100647997): beta-TrCP isoform X1 [K03362]
  Def (100631063): defensin precursor [K20668]
  100648322: peptidoglycan-recognition protein LC [K24075]
  100645713: uncharacterized protein LOC100645713 [K20701]
  eff (100644959): ubiquitin-conjugating enzyme E2-17 kDa [K06689; EC 2.3.2.23]
  Diap2 (100647366): baculoviral IAP repeat-containing protein 7 isoform X3 [K16060]
  Uev1A (100644026): ubiquitin-conjugating enzyme E2 variant 2 [K10704]
  100647067: ubiquitin-conjugating enzyme E2 N [K10580; EC 2.3.2.23]
  Imd (100648975): uncharacterized protein LOC100648975 [K20699]
  Fadd (100648684): fas-associated death domain protein [K02373]
  Dredd (100652115): caspase-8 isoform X1 [K04398; EC 3.4.22.61]
  100631093: mitogen-activated protein kinase kinase kinase 7 [K04427; EC 2.7.11.25]
  Tab2 (100647820): LOW QUALITY PROTEIN: TGF-beta-activated kinase 1 and MAP3K7-binding protein 2 [K04404]
  Mekk1 (100650064): mitogen-activated protein kinase kinase kinase 4 [K04428; EC 2.7.11.25]
  lic (100650253): dual specificity mitogen-activated protein kinase kinase 3 [K04432; EC 2.7.12.2]
  100648398: LOW QUALITY PROTEIN: mitogen-activated protein kinase 14B [K04441; EC 2.7.11.24]
  Atf-2 (100649707): cyclic AMP-dependent transcription factor ATF-2 isoform X1 [K04450]
  Duox (100646100): dual oxidase isoform X3 [K13411; EC 1.6.3.1, 1.11.1.-]
  100631092: dual specificity mitogen-activated protein kinase kinase hemipterous [K04431; EC 2.7.12.2]
  bsk (100631091): stress-activated protein kinase JNK isoform X3 [K04440; EC 2.7.11.24]
  Jra (100645950): transcription factor AP-1 [K04448]
  kay (105665724): transcription factor kayak isoform X1 [K09031]
  IKKbeta (100642917): inhibitor of nuclear factor kappa-B kinase subunit beta isoform X1 [K07209; EC 2.7.11.10]
  100651636: ankyrin-3 isoform X1 [K09255]
  100642686: titin isoform X1 [K09255]
  Rel (100631072): nuclear factor NF-kappa-B p100 subunit isoform X1 [K02580]
  casp (100645550): LOW QUALITY PROTEIN: FAS-associated factor 1 [K20703]

This pathway is Toll and Imd signaling pathway - Bombus terrestris (buff-tailed bumblebee).
KEGG pathway bter04624
Class: Organismal Systems > Immune system
